Protein translocation > nucleus > nucleocytoplasmic transport > cargo receptor activities > import karyopherin (IMB2)
Zea mays, MapMan bin assignment (PLAZA 5.0)

Identifier: 23.5.1.2.3
Parent bin: Protein translocation > nucleus > nucleocytoplasmic transport > cargo receptor activities

Genes assigned to this bin (2):
- LOC100381988 (Transportin-1)
- LOC100273670 (transportin-1)
